One subsystem of Roseitalea-porphyridii (paromita98/RECONSTRUCTION-OF-GENOME-SCALE-METABOLIC-MODEL), a genome-scale metabolic model of Roseitalea porphyridii: 5 reactions and 10 genes.

1. Acetaldehyde:NADP+ oxidoreductase, EC 1.2.1.4
   H2O + NADP + Acetaldehyde → 2 H+ + NADPH + Acetate  (cytosol)
   Genes: NZ_CP036532_1_1265319_1264015 or NZ_CP036532_1_2249264_2247795 or NZ_CP036532_1_3247791_3246301 or NZ_CP036532_1_3283718_3282306 or NZ_CP036532_1_577735_579153 or NZ_CP036532_1_674100_675512

2. 6-Oxohexanoate:NADP oxidoreductase, EC 1.2.1.4
   H2O + NADP + 6-Oxohexanoate ⇌ 2 H+ + NADPH + Adipate  (cytosol)
   Genes: NZ_CP036532_1_1265319_1264015 or NZ_CP036532_1_2038252_2039673 or NZ_CP036532_1_2249264_2247795 or NZ_CP036532_1_2904994_2906442 or NZ_CP036532_1_3247791_3246301 or NZ_CP036532_1_3283751_3282312 or NZ_CP036532_1_577735_579153 or NZ_CP036532_1_674088_675524

3. Chloroacetic acid halidohydrolase, EC 3.8.1.3
   H2O + Chloroacetic acid ⇌ H+ + Glycolate + Cl-  (cytosol)

4. rxn02050, EC 3.8.1.3
   H+ + Glycolate + F- ⇌ H2O + HFA  (cytosol)

5. Haloacetate halidohydrolase, EC 3.8.1.3
   H2O + Haloacetate ⇌ H+ + Glycolate + Halide  (cytosol)

Subsystem: 1,2-dichloroethane degradation